A KEGG organism pathway
Organism: Sulfuriroseicoccus oceanibius (Prokaryotes > Bacteria > Verrucomicrobiota > Sulfuriroseicoccus)
The steps and any description are KEGG's general ones. This genome's genes are matched to them by orthology.

[Reactions]
- Propenoyl-CoA <=> 3-Hydroxypropionyl-CoA. 3-Hydroxypropionyl-CoA <=> Propenoyl-CoA + H2O (R03045, EC 4.2.1.17). Catalysed by 3-hydroxyacyl-CoA dehydrogenase / enoyl-CoA hydratase / 3-hydroxybutyryl-CoA epimerase: G3M56_009615.
- beta-Alanine => Pantothenate. ATP + (R)-Pantoate + beta-Alanine <=> AMP + Diphosphate + Pantothenate (R02473, EC 6.3.2.1). Catalysed by pantoate--beta-alanine ligase: G3M56_000285.
- L-Aspartate => beta-Alanine. L-Aspartate <=> beta-Alanine + CO2 (R00489, EC 4.1.1.11). Catalysed by aspartate 1-decarboxylase: G3M56_008680.
- 3-Aminopropanal => beta-Alanine. 3-Aminopropanal + NAD+ + H2O <=> beta-Alanine + NADH + H+ (R00904, EC 1.2.1.3). Catalysed by aldehyde dehydrogenase (NAD+): G3M56_005560.
- 4-Aminobutyraldehyde => 4-Aminobutanoate. 4-Aminobutyraldehyde + NAD+ + H2O <=> 4-Aminobutanoate + NADH + H+ (R02549, EC 1.2.1.3). Catalysed by aldehyde dehydrogenase (NAD+): G3M56_005560.

[Compounds on the reference map, across all species]
Acetyl-CoA; L-Aspartate; Malonyl-CoA; beta-Alanine; Propanoyl-CoA; Uracil; L-Histidine; 3-Oxopropanoate; Spermidine; 4-Aminobutanoate; Malonate; Carnosine; 5,6-Dihydrouracil; 4-Aminobutyraldehyde; Spermine; Propynoate; Pantothenate; Propenoyl-CoA; 1,3-Diaminopropane; 3-Hydroxypropanoate; N-Acetyl-beta-alanine; beta-Alanyl-N(pi)-methyl-L-histidine; beta-Alanyl-CoA; 3-Ureidopropionate; D-4'-Phosphopantothenate; Quinolinate; beta-Alanyl-L-arginine; beta-Alanyl-L-lysine; 3-Aminopropanal; 3-Hydroxypropionyl-CoA; beta-Nitropropanoate; 3-Aminopropiononitrile

The pathway described above: beta-Alanine metabolism - Sulfuriroseicoccus oceanibius
KEGG pathway soa00410
Class: Metabolism > Metabolism of other amino acids

[Related pathways]
- Fatty acid biosynthesis; Pyrimidine metabolism; Alanine, aspartate and glutamate metabolism; Arginine and proline metabolism; Cyanoamino acid metabolism; Propanoate metabolism; Pantothenate and CoA biosynthesis
